MapMan bin: Cell cycle organisation > mitosis and meiosis > metaphase to anaphase transition > Anaphase-Promoting Complex/Cyclosome (APC/C)-dependent ubiquitination > APC/C E3 ubiquitin protein ligase complex > catalytic core subcomplex > scaffold component APC2
Species: Lolium perenne
Database: MapMan bin assignment (PLAZA 5.0)
Identifier: 13.3.3.1.1.3.1
Parent bin: Cell cycle organisation > mitosis and meiosis > metaphase to anaphase transition > Anaphase-Promoting Complex/Cyclosome (APC/C)-dependent ubiquitination > APC/C E3 ubiquitin protein ligase complex > catalytic core subcomplex

Genes assigned to this bin (1):
- V3.Lp_chr2_0G17186
